Molybdopterin biosynthesis in Aquirufa nivalisilvae HME7025

Genome GCF_003143535.1 (Bacteroidota); 8 of 12 orthologous groups present.

- MoaA, GTP 3',8-cyclase MoaA (COG2896; EC 4.1.99.22): HME7025_RS11110 (WP_109325417.1, 326 aa)
  GTP + AH2 + S-adenosyl-L-methionine = (8S)-3',8-cyclo-7,8-dihydroguanosine 5'-triphosphate + 5'-deoxyadenosine + L-methionine + A + H(+)
- MoaC, Molybdenum cofactor biosynthesis enzyme MoaC (COG0315; EC 4.6.1.17): HME7025_RS09525 (WP_109323412.1, 157 aa)
  (8S)-3',8-cyclo-7,8-dihydroguanosine 5'-triphosphate = cyclic pyranopterin phosphate + diphosphate
- MoaE, Molybdopterin synthase catalytic subunit MoaE (COG0314; EC 2.8.1.12): HME7025_RS02275 (WP_109322082.1, 139 aa)
  2 [molybdopterin-synthase sulfur-carrier protein]-C-terminal-Gly-aminoethanethioate + cyclic pyranopterin phosphate + H2O = molybdopterin + 2 [molybdopterin-synthase sulfur-carrier protein]-C-terminal Gly-Gly + 2 H(+)
- MoaD, Molybdopterin synthase sulfur carrier subunit MoaD (COG1977; EC 2.8.1.12): HME7025_RS11115 (WP_161956239.1, 81 aa)
  2 [molybdopterin-synthase sulfur-carrier protein]-C-terminal-Gly-aminoethanethioate + cyclic pyranopterin phosphate + H2O = molybdopterin + 2 [molybdopterin-synthase sulfur-carrier protein]-C-terminal Gly-Gly + 2 H(+)
- MobA, Molybdopterin-guanine dinucleotide biosynthesis protein A (COG0746; EC 2.7.7.77): HME7025_RS04065 (WP_109322417.1, 193 aa)
  Mo-molybdopterin + GTP + H(+) = Mo-molybdopterin guanine dinucleotide + diphosphate
- ThiF, Molybdopterin biosynthesis adenylyltransferase (COG0476; EC 2.7.7.80): HME7025_RS02965 (WP_109322214.1, 367 aa)
  [molybdopterin-synthase sulfur-carrier protein]-C-terminal Gly-Gly + ATP + H(+) = [molybdopterin-synthase sulfur-carrier protein]-C-terminal Gly-Gly-AMP + diphosphate
- MoeA, Molybdopterin Mo-transferase (COG0303; EC 2.10.1.1): HME7025_RS09530 (WP_109323413.1, 385 aa)
  adenylyl-molybdopterin + molybdate = Mo-molybdopterin + AMP + H(+)
- MoaB, Molybdopterin adenylyltransferase MoaB/MogA (COG0521; EC 2.7.7.75): HME7025_RS04655 (WP_109322522.1, 175 aa)
  molybdopterin + ATP + H(+) = adenylyl-molybdopterin + diphosphate
Not found in this genome: ModA (COG0725), ModB (COG4149), ModC (COG4148), MobB (COG1763)
